A KEGG organism pathway
Organism: Rhodospirillum centenum (Prokaryotes > Bacteria > Alphaproteobacteria > Rhodospirillum)
Genes are placed on KEGG's reference pathway by orthology. The organism may not use every step.

Genes
  fliE (RC1_0195): flagellar hook-basal body complex protein FliE, putative [K02408]
  fliE (RC1_0892): flagellar hook-basal body complex protein FliE, putative [K02408]
  fliF (RC1_0184): flagellar M-ring protein FliF [K02409]
  fliF (RC1_0795): flagellar M-ring protein FliF [K02409]
  fliG (RC1_0672): flagellar motor switch protein FliG [K02410]
  fliG (RC1_0179): flagellar motor switch protein FliG [K02410]
  fliH (RC1_0794): flagellar assembly protein FliH, putative [K02411]
  fliH (RC1_0183): flagellar assembly protein FliH, putative [K02411]
  fliI (RC1_0198): H+-transporting two-sector ATPase FliI [K02412; EC 7.4.2.8]
  fliI (RC1_1751): H+-transporting two-sector ATPase FliI [K02412; EC 7.4.2.8]
  RC1_1750: conserved hypothetical protein [K02413]
  fliK (RC1_0224): Flagellar hook-length control protein FliK, putative [K02414]
  fliK (RC1_1397): flagellar hook-length control protein FliK, putative [K02414]
  fliL (RC1_0878): flagellar basal body-associated protein FliL [K02415]
  fliL (RC1_1334): flagellar basal body-associated protein FliL, putative [K02415]
  fliL (RC1_0185): flagellar basal body-associated protein FliL [K02415]
  RC1_0221: hypothetical protein [K02415]
  fliM (RC1_0879): flagellar motor switch protein FliM [K02416]
  fliM (RC1_0186): flagellar motor switch protein FliM [K02416]
  fliN (RC1_0793): flagellar motor switch protein FliN [K02417]
  fliN (RC1_3209): flagellar motor switch protein FliN [K02417]
  fliN (RC1_1271): flagellar motor switch protein FliN [K02417]
  fliN (RC1_0182): flagellar motor switch protein FliN [K02417]
  fliO (RC1_0887): flagellar assembly protein FliO, putative [K02418]
  fliP (RC1_0886): flagellar biosynthesis protein FliP [K02419]
  fliP (RC1_0181): flagellar biosynthesis protein FliP [K02419]
  fliQ (RC1_0194): flagellar biosynthesis protein FliQ [K02420]
  fliQ (RC1_0893): flagellar biosynthesis protein FliQ [K02420]
  fliR (RC1_0190): flagellar biosynthesis protein FliR [K02421]
  fliR (RC1_0894): flagellar biosynthesis protein FliR [K02421]
  flhA (RC1_0790): flagellar biosynthesis protein FlhA [K02400]
  flhA (RC1_0191): flagellar biosynthesis protein FlhA [K02400]
  flhB (RC1_0189): flagellar biosynthetic protein FlhB [K02401]
  flhB (RC1_0895): flagellar biosynthetic protein FlhB [K02401]
  flgA (RC1_1389): flagella basal body P-ring formation protein FlgA, putative [K02386]
  flgA (RC1_0219): flagella basal body P-ring formation protein FlgA, putative [K02386]
  flgB (RC1_0197): flagellar basal-body rod protein FlgB, putative [K02387]
  flgB (RC1_0890): flagellar basal-body rod protein FlgB, putative [K02387]
  flgC (RC1_3041): flagellar basal-body rod protein FlgC [K02388]
  flgC (RC1_0196): flagellar basal-body rod protein FlgC, putative [K02388]
  flgC (RC1_0891): flagellar basal-body rod protein FlgC [K02388]
  flgD (RC1_0223): basal-body rod modification protein FlgD, putative [K02389]
  flgD (RC1_1398): basal-body rod modification protein FlgD, putative [K02389]
  flgE (RC1_0212): flagellar hook protein FlgE [K02390]
  flgE (RC1_3758): flagellar hook protein FlgE [K02390]
  flgF (RC1_1387): flagellar basal-body rod protein FlgF [K02391]
  flgF (RC1_0217): flagellar basal-body rod protein FlgF [K02391]
  flgG (RC1_1388): flagellar basal-body rod protein FlgG [K02392]
  flgG (RC1_0218): flagellar basal-body rod protein FlgG [K02392]
  flgH (RC1_1390): flagellar L-ring protein FlgH [K02393]
  flgH (RC1_0220): flagellar L-ring protein FlgH [K02393]
  flgI (RC1_1393): flagellar P-ring protein FlgI [K02394]
  flgI (RC1_0208): flagellar P-ring protein FlgI [K02394]
  cheL (RC1_1394): chemotactic signal-response protein CheL, putative [K02395]
  cheL (RC1_0207): chemotactic signal-response protein CheL, putative [K02395]
  flgK (RC1_0211): flagellar hook-associated protein 1 FlgK, putative [K02396]
  flgK (RC1_3761): flagellar hook-associated protein FlgK, putative [K02396]
  flgL (RC1_0210): flagellar hook-associated protein 3 FlgL, putative [K02397]
  flgL (RC1_3762): flagellar hook-associated protein 3 FlgL, putative [K02397]
  flaB (RC1_0205): flagellin protein FlaB (LafA), putative [K02406]
  lafA (RC1_3763): flagellar protein Laf1 (LafA or FlaB) [K02406]
  motA (RC1_0214): chemotaxis MotA protein [K02556]
  RC1_1009: MotA [K02556]
  motA (RC1_0792): chemotaxis MotA protein [K02556]
  motA (RC1_2695): chemotaxis MotA protein [K02556]
  motB (RC1_1361): chemotaxis MotB protein [K02557]
  motB (RC1_0884): chemotaxis MotB protein, putative [K02557]
  motB (RC1_1826): chemotaxis MotB protein, putative [K02557]
  motB (RC1_1008): chemotaxis MotB protein [K02557]
  motB (RC1_0213): chemotaxis MotB protein [K02557]
  rpoD (RC1_2006): DNA-directed RNA polymerase, sigma subunit RpoD [K03086]
  rpoN (RC1_3203): RNA polymerase sigma-54 factor RpoN [K03092]
  flbD (RC1_0791): transcriptional regulatory protein FlbD (LafK) [K10943]

Name of this pathway: Flagellar assembly - Rhodospirillum centenum
KEGG pathway rce02040
Class: Cellular Processes > Cell motility
